Acetyl-CoA biosynthesis in Desulfovibrio subterraneus

Class: Metabolic intermediate biosynthesis. Proteins placed by automatic annotation (unreviewed entries).

Sub-pathway: acetyl-CoA from acetate
Step 1 of 2: acetate kinase (EC 2.7.2.1). Genes: ackA (DSM101010T_35900, A0A7J0BQ14)
  acetate + ATP = acetyl phosphate + ADP [RHEA:11352]
Step 2 of 2: phosphate acetyltransferase (EC 2.3.1.8). Genes: pta (DSM101010T_35910, A0A7J0BNG4)
  acetyl-CoA + phosphate = acetyl phosphate + CoA [RHEA:19521]
